Trmt12
Organism: Rattus norvegicus (translated from human by orthology)
Evidence: text mining, prediction, high-throughput screens or automatic expansion of pathway diagrams; not curated as such by hand
Identifier: Q4V8B8
Protein name: tRNA wybutosine-synthesizing protein 2 homolog

Text-mined or predicted regulation:
Transcription factors without a cited paper, each regulates transcription of Trmt12: A0A0G2JSI8 [IntAct, DoRothEA confidence D]; A0A8I5ZMQ8, Egr1, Esr1, Ets1, Foxa1, Gata3, Hnf4a, Prdm14, Tfap2c [PAZAR, DoRothEA confidence D]; A6JCE7, Hinfp, Irf9, Tead2, Zfp644 [ReMap, DoRothEA confidence D]; E2f2 [RegNetwork, TRED, DoRothEA confidence D]; Yy1 [ENCODE-proximal]